Phosphotransferase system (PTS) - Coraliomargarita algicola
KEGG pathway calg02060
Organism: Coraliomargarita algicola (Prokaryotes > Bacteria > Verrucomicrobiota > Coraliomargarita)
Projected from a reference pathway through KEGG orthologs, so not all of it need apply to this organism.
Only part of this genome's gene assignments is listed here.
Class: Environmental Information Processing > Membrane transport

Interactions and regulation (reference wiring, genes placed by orthology):
  Key: -> activation, -| inhibition, => induced expression, =| repressed expression, --- binding, -+- dissociation, ..> indirect effect, -/- lost interaction, ... state change.
  pfkB is linked to beta-D-Fructose 1,6-bisphosphate (relation type not given)

Genes:
  pfkB (SH580_10730): 1-phosphofructokinase [K00882; EC 2.7.1.56]
  pfkB (SH580_11875): 1-phosphofructokinase [K00882; EC 2.7.1.56]
  ptsP (SH580_01610): phosphoenolpyruvate-protein phosphotransferase (PTS system enzyme I) [K08483; EC 2.7.3.9]
